One subsystem of EMBL GEMs Caldibacillus debilis DSM 16016, a genome-scale metabolic model of Caldibacillus debilis DSM 16016: 3 reactions and 2 genes.
The model file names no subsystems; reactions are grouped by the subsystem or pathway that their identifiers have in BiGG, VMH, KEGG or MetaCyc, so a group may be only a fragment of its pathway.

- Dihydroneopterin -> Glycolaldehyde + 2 Amino 4 hydroxy 6 hydroxymethyl 7 8 dihydropteridine in the cytosol. Dihydroneopterin aldolase, encoded by WP_020154585.1.
- 4-Aminobenzoate + 2 Amino 4 hydroxy 6 hydroxymethyl 7 8 dihydropteridine -> Dihydropteroate + H2O in the cytosol. Dihydropteroate synthase, encoded by WP_026499822.1.
- Chorismate + Ammonium -> 4-amino-4-deoxychorismate + H2O in the cytosol. PABB (EC 2.6.1.85), no gene assigned.

Subsystem: Folate biosynthesis